L-histidine biosynthesis in Pedobacter suwonensis

Class: Amino-acid biosynthesis. Proteins placed by automatic annotation (unreviewed entries).

Sub-pathway: L-histidine from 5-phospho-alpha-D-ribose 1-diphosphate
Step 1 of 9: ATP phosphoribosyltransferase (EC 2.4.2.17). Genes: hisG (SAMN04488511_10564, A0A1I0T0X5)
  1-(5-phospho-beta-D-ribosyl)-ATP + diphosphate = 5-phospho-alpha-D-ribose 1-diphosphate + ATP [RHEA:18473]
Step 3 of 9: phosphoribosyl-AMP cyclohydrolase (EC 3.5.4.19); phosphoribosyl-ATP diphosphatase (EC 3.6.1.31). Genes: hisI (SAMN04488511_10557, A0A1I0T111)
  1-(5-phospho-beta-D-ribosyl)-5'-AMP + H2O = 1-(5-phospho-beta-D-ribosyl)-5-[(5-phospho-beta-D-ribosylamino)methylideneamino]imidazole-4-carboxamide [RHEA:20049]
  1-(5-phospho-beta-D-ribosyl)-ATP + H2O = 1-(5-phospho-beta-D-ribosyl)-5'-AMP + diphosphate + H(+) [RHEA:22828]
Step 4 of 9: 1-(5-phosphoribosyl)-5-[(5-phosphoribosylamino)methylideneamino]imidazole-4-carboxamide isomerase (EC 5.3.1.16). Genes: hisA (SAMN04488511_10559, A0A1I0T0X9)
  1-(5-phospho-beta-D-ribosyl)-5-[(5-phospho-beta-D-ribosylamino)methylideneamino]imidazole-4-carboxamide = 5-[(5-phospho-1-deoxy-D-ribulos-1-ylimino)methylamino]-1-(5-phospho-beta-D-ribosyl)imidazole-4-carboxamide [RHEA:15469]
Step 5 of 9: imidazole glycerol-phosphate synthase (EC 4.3.2.10). Genes: hisF (SAMN04488511_10558, A0A1I0T0V0)
  5-[(5-phospho-1-deoxy-D-ribulos-1-ylimino)methylamino]-1-(5-phospho-beta-D-ribosyl)imidazole-4-carboxamide + L-glutamine = D-erythro-1-(imidazol-4-yl)glycerol 3-phosphate + 5-amino-1-(5-phospho-beta-D-ribosyl)imidazole-4-carboxamide + L-glutamate + H(+) [RHEA:24793]
Step 5 of 9: imidazole glycerol-phosphate synthase (EC 4.3.2.10); glutaminase (EC 3.5.1.2). Genes: hisH (SAMN04488511_10560, A0A1I0T1C2)
  5-[(5-phospho-1-deoxy-D-ribulos-1-ylimino)methylamino]-1-(5-phospho-beta-D-ribosyl)imidazole-4-carboxamide + L-glutamine = D-erythro-1-(imidazol-4-yl)glycerol 3-phosphate + 5-amino-1-(5-phospho-beta-D-ribosyl)imidazole-4-carboxamide + L-glutamate + H(+) [RHEA:24793]
  L-glutamine + H2O = L-glutamate + NH4(+) [RHEA:15889]
Step 6 of 9: imidazoleglycerol-phosphate dehydratase (EC 4.2.1.19); histidinol-phosphatase (EC 3.1.3.15). Genes: hisB (SAMN04488511_10561, A0A1I0T130)
  D-erythro-1-(imidazol-4-yl)glycerol 3-phosphate = 3-(imidazol-4-yl)-2-oxopropyl phosphate + H2O [RHEA:11040]
  L-histidinol phosphate + H2O = L-histidinol + phosphate [RHEA:14465]
Step 7 of 9: histidinol-phosphate transaminase (EC 2.6.1.9). Genes: hisC (SAMN04488511_10562, A0A1I0T0X6)
  L-histidinol phosphate + 2-oxoglutarate = 3-(imidazol-4-yl)-2-oxopropyl phosphate + L-glutamate [RHEA:23744]
Step 9 of 9: histidinol dehydrogenase (EC 1.1.1.23). Genes: hisD (SAMN04488511_10563, A0A1I0T0X1)
  L-histidinol + 2 NAD(+) + H2O = L-histidine + 2 NADH + 3 H(+) [RHEA:20641]
